Pathway: alpha-Linolenic acid metabolism - Lineus longissimus (bootlace worm)
KEGG pathway llon00592
Organism: Lineus longissimus (bootlace worm) (Eukaryotes > Animals > other Protostomes > Ribbon worms)
Derived from the reference map by orthology, which does not show that the pathway is active here.
Class: Metabolism > Lipid metabolism

[Reactions]
* (9Z,12Z,15Z)-Octadecatrienoic acid => Stearidonic acid. (9Z,12Z,15Z)-Octadecatrienoic acid + Reduced acceptor + Oxygen <=> Stearidonic acid + Acceptor + 2 H2O (R07861, EC 1.14.19.-). Catalysed by acyl-CoA 6-desaturase (Delta-6 desaturase): 135483848, 135499632, 135499848.
* Phosphatidylcholine => (9Z,12Z,15Z)-Octadecatrienoic acid. Phosphatidylcholine + H2O <=> 1-Acyl-sn-glycero-3-phosphocholine + (9Z,12Z,15Z)-Octadecatrienoic acid (R07859, EC 3.1.1.4). Catalysed by secretory phospholipase A2: 135483001, 135483791, 135486852, 135487644, 135493261, 135495330, 135498711, 135502875; phospholipase B1, membrane-associated: 135485621; cytosolic phospholipase A2: 135489045, 135503165; calcium-independent phospholipase A2: 135495873.

[Other genes on the map]
* 135482795: peroxisomal acyl-coenzyme
* 135485133: peroxisomal acyl-coenzyme
* 135502773: peroxisomal acyl-coenzyme
